# Integrin signaling - Sceloporus undulatus (fence lizard)
KEGG pathway sund04518
Organism: Sceloporus undulatus (fence lizard) (Eukaryotes > Animals > Reptiles > Squamata)
Genes are placed on KEGG's reference pathway by orthology. The organism may not use every step.

Interactions and regulation (reference wiring, genes placed by orthology)
* LAMB4 group (LAMB4, LAMA2, LAMA5, LAMA4, LAMB1, LAMB2, LAMB3, LAMC1, 121917303 [LAMA1_2], 121917315 [LAMA1_2], 121917420 [LAMA3_5], 121917435 [LAMA3_5], 121923220 [LAMB2]) activates the complex of ITGB1 + ITGA3.
* VCAM1 activates the complex of ITGA9 + ITGB1.
* FN1 activates the complex of ITGB1 + ITGA5.
* FN1 activates the complex of ITGAV + ITGB1.
* COL1A1 group (COL1A1, COL1A2, COL2A1, COL4A2, COL4A1, COL4A3, COL4A4, COL4A6, COL4A5, COL6A1, COL6A3, COL6A2, COL9A2, COL9A1, COL9A3, 121933001 [COL6A], 121933367 [COL6A], 121935668 [COL6A]) activates the complex of ITGB1 + ITGA1.
* LAMB4 group activates the complex of ITGB1 + ITGA1.
* COL1A1 group activates the complex of ITGA2 + ITGB1.
* LAMB4 group activates the complex of ITGA2 + ITGB1.
* CHAD activates the complex of ITGA2 + ITGB1.
* RELN activates the complex of ITGB1 + ITGA3.
* THBS3 group (THBS3, COMP, THBS2, THBS4, THBS1) activates the complex of ITGB1 + ITGA3.
* LAMB4 group activates the complex of ITGB1 + ITGA6.
* SPP1 activates the complex of ITGA9 + ITGB1.
* TNXB group (TNXB, TNR, TNN, TNC) activates the complex of ITGA9 + ITGB1.
* VCAM1 activates the complex of ITGB1 + ITGA4.
* MADCAM1 activates the complex of ITGB1 + ITGA4.
* 121914482 [CDH1] activates the complex of ITGAE + ITGB7.
* 121922825 [ICAM1] activates the complex of ITGAL + ITGB2.
* C3/121920513 [C3] activates ITGB2.
* 121922825 [ICAM1] activates ITGB2.
* FGA/FGB/FGG activates ITGB2.
* FN1 activates the complex of ITGA8 + ITGB1.
* VTN activates the complex of ITGA8 + ITGB1.
* TNXB group activates the complex of ITGA8 + ITGB1.
* FBN1 activates the complex of ITGB1 + ITGA5.
* SPP1 activates the complex of ITGB1 + ITGA5.
* THBS3 group activates the complex of ITGB1 + ITGA5.
* SPP1 activates the complex of ITGAV + ITGB1.
* VTN activates the complex of ITGAV + ITGB1.
* VTN activates the complex of ITGAV + ITGB3.
* FN1 activates the complex of ITGAV + ITGB3.
* VWF activates the complex of ITGAV + ITGB3.
* SPP1 activates the complex of ITGAV + ITGB3.
* COL1A1 group activates the complex of ITGA10 + ITGB1.
* COL1A1 group activates the complex of ITGA11 + ITGB1.
* LAMB4 group activates the complex of ITGB1 + ITGA7.
* LAMB4 group activates the complex of ITGA6 + ITGB4.
* FN1 activates the complex of ITGA4 + ITGB7.
* FN1 activates the complex of ITGB1 + ITGA4.
* SPP1 activates the complex of ITGB1 + ITGA4.
* THBS3 group activates the complex of ITGB1 + ITGA4.
* MADCAM1 activates the complex of ITGA4 + ITGB7.
* VCAM1 activates the complex of ITGA4 + ITGB7.
* C3/121920513 [C3] activates ITGB2.
* 121922825 [ICAM1] activates ITGB2.
* FGA/FGB/FGG activates ITGB2.
* VCAM1 activates ITGB2.
* FGA/FGB/FGG activates ITGB2.
* The complex of NPNT + FREM1/121927983 [FREM1_2] + FRAS1 activates the complex of ITGA8 + ITGB1.
* FN1 activates the complex of ITGA2B + ITGB3.
* VWF activates the complex of ITGA2B + ITGB3.
* THBS3 group activates the complex of ITGA2B + ITGB3.
* FGA/FGB/FGG activates the complex of ITGA2B + ITGB3.
* THBS3 group activates the complex of ITGAV + ITGB3.
* VTN activates the complex of ITGAV + ITGB5.
* IBSP activates the complex of ITGAV + ITGB5.
* SPP1 activates the complex of ITGAV + ITGB5.
* DMP1 activates the complex of ITGAV + ITGB3.
* FGA/FGB/FGG activates the complex of ITGAV + ITGB3.
* 121917546 [TGFB1]/121917598 [TGFB1] activates the complex of ITGAV + ITGB5.
* SPP1 activates the complex of ITGA4 + ITGB7.
* FN1 activates ITGB2.
* VTN activates the complex of ITGA2B + ITGB3.
* FN1 activates the complex of ITGB6 + ITGAV.
* TNXB group activates the complex of ITGB6 + ITGAV.
* FN1 activates the complex of ITGB8 + ITGAV.
* 121917546 [TGFB1]/121917598 [TGFB1] activates the complex of ITGB6 + ITGAV.
* 121917546 [TGFB1]/121917598 [TGFB1] activates the complex of ITGB8 + ITGAV.
* CHAD group (CHAD, COL1A1, COL1A2, COL2A1, COL4A2, COL4A1, COL4A3, COL4A4, COL4A6, COL4A5, COL6A1, COL6A3, COL6A2, COL9A2, COL9A1, COL9A3, THBS3, COMP, THBS2, THBS4, FREM1, DMP1, FBN1, FGA, FGB, FGG, LAMB4, FN1, NPNT, LAMA2, TNXB, TNR, TNN, TNC, IBSP, LAMA5, LAMA4, LAMB1, LAMB2, LAMB3, LAMC1, RELN, SPP1, THBS1, C3, VCAM1, VTN, VWF, FRAS1, MADCAM1, 121933001 [COL6A], 121933367 [COL6A], 121935668 [COL6A], 121927983 [FREM1_2], 121917303 [LAMA1_2], 121917315 [LAMA1_2], 121922825 [ICAM1], 121917420 [LAMA3_5], 121917435 [LAMA3_5], 121923220 [LAMB2], 121917546 [TGFB1], 121917598 [TGFB1], 121920513 [C3], 121914482 [CDH1]) activates the complex of ITGB1 group (ITGB1, ITGB2, ITGB3, ITGB4, ITGB5, ITGB6, ITGB7, ITGB8) + ITGA11 group (ITGA11, ITGA6, ITGA1, ITGA2, ITGA2B, ITGA3, ITGA4, ITGA5, ITGA7, ITGA9, ITGAE, ITGAL, ITGAV, ITGA10, ITGA8).
* The complex of ITGB1 group + ITGA11 group activates FLNA/FLNB, TLN1/121932583 [TLN], VCL, PXN, ACTN4/ACTN1, FERMT2/FERMT1/FERMT3, the complex of PARVA/PARVB/PARVG + LIMS2/LIMS1 + ILK, PTK2 and SRC.
* PXN activates ACTG1 group (ACTG1, ACTB, 121933087 [ACTB_G1], 121934890 [ACTB_G1], 121935651 [ACTB_G1], 121935652 [ACTB_G1]).
* VCL activates ACTG1 group.
* TLN1/121932583 [TLN] activates ACTG1 group.
* FLNA/FLNB activates ACTG1 group.
* The complex of PARVA/PARVB/PARVG + LIMS2/LIMS1 + ILK activates ACTG1 group and ARHGEF6.
* ARHGEF6 activates RAC1/RAC2/RAC3 and CDC42/121924210 [CDC42].
* CDC42/121924210 [CDC42] indirectly activates ACTG1 group.
* RAC1/RAC2/RAC3 indirectly activates ACTG1 group.
* ACTN4/ACTN1 activates ACTG1 group.
* SRC activates PIK3R1 group (PIK3R1, PIK3CB, PIK3CA, PIK3CD, 121928626 [PIK3R1_2_3], 121932579 [PIK3CA_B_D]).
* PIK3R1 group indirectly activates AKT2/AKT3/AKT1.
* AKT2/AKT3/AKT1 activates MTOR by phosphorylation.
* PTK2 activates PIK3R1 group.
* ILK inhibits GSK3B by phosphorylation.
* ILK activates AKT2/AKT3/AKT1 by phosphorylation.
* GSK3B inhibits CTNNB1 by phosphorylation.
* CTNNB1 indirectly activates CCND1/CCND3/121936975 [CCND3].
* EGF group (EGF, VEGFD, VEGFC, HGF, IGF1, PDGFA, PDGFB, PGF, PDGFD, PDGFC, VEGFB, VEGFA, 121915919 [PGF]) activates EGFR group (EGFR, ERBB2, FLT1, FLT4, IGF1R, KDR, MET, PDGFRA, PDGFRB, 121936578 [FLT1]).
* EGFR group binds NCK2.
* NCK2 binds LIMS2/LIMS1.

Genes
* PIK3CB (121925257): phosphatidylinositol 4,5-bisphosphate 3-kinase catalytic subunit beta isoform isoform X1 [K00922; EC 2.7.1.153]
* PIK3CA (121925596): phosphatidylinositol 4,5-bisphosphate 3-kinase catalytic subunit alpha isoform [K00922; EC 2.7.1.153]
* 121932579: phosphatidylinositol-4,5-bisphosphate 3-kinase catalytic subunit alpha/beta/delta [K00922; EC 2.7.1.153]
* PIK3CD (121937300): phosphatidylinositol 4,5-bisphosphate 3-kinase catalytic subunit delta isoform [K00922; EC 2.7.1.153]
* CTNNB1 (121933120): catenin beta 1 [K02105]
* PIK3R1 (121923252): phosphatidylinositol 3-kinase regulatory subunit alpha isoform X1 [K02649]
* 121928626: phosphoinositide-3-kinase regulatory subunit alpha/beta/delta [K02649]
* GSK3B (121920614): glycogen synthase kinase-3 beta [K03083; EC 2.7.11.26]
* VWF (121931398): von Willebrand factor isoform X1 [K03900]
* FGA (121931980): fibrinogen alpha chain [K03903]
* FGB (121931981): fibrinogen beta chain [K03904]
* FGG (121930946): fibrinogen gamma chain [K03905]
* 121920513: complement component 3 [K03990]
* C3 (121921766): complement component 3 [K03990]
* EGF (121931923): LOW QUALITY PROTEIN: pro-epidermal growth factor [K04357]
* PDGFA (121914929): platelet-derived growth factor subunit A [K04359]
* EGFR (121935547): epidermal growth factor receptor isoform X1 [K04361; EC 2.7.10.1]
* PDGFRA (121930753): platelet-derived growth factor receptor alpha isoform X1 [K04363; EC 2.7.10.1]
* RAC1 (121914295): ras-related C3 botulinum toxin substrate 1 [K04392]
* 121924210: cell division control protein 42 homolog [K04393]
* CDC42 (121936654): cell division control protein 42 homolog isoform X1 [K04393]
* FLNA (121921240): filamin-A isoform X1 [K04437]
* AKT2 (121915323): RAC-beta serine/threonine-protein kinase isoform X1 [K04456; EC 2.7.11.1]
* AKT3 (121919908): LOW QUALITY PROTEIN: RAC-gamma serine/threonine-protein kinase [K04456; EC 2.7.11.1]
* AKT1 (121934110): RAC-alpha serine/threonine-protein kinase [K04456; EC 2.7.11.1]
* CCND1 (121933704): G1/S-specific cyclin-D1 [K04503]
* THBS3 (121916045): thrombospondin-3 [K04659]
* COMP (121916618): LOW QUALITY PROTEIN: cartilage oligomeric matrix protein [K04659]
* THBS2 (121919492): thrombospondin-2 [K04659]
* THBS4 (121921688): thrombospondin-4 isoform X1 [K04659]
* ERBB2 (121933598): receptor tyrosine-protein kinase erbB-2 isoform X1 [K05083; EC 2.7.10.1]
* IGF1R (121933049): insulin-like growth factor 1 receptor [K05087; EC 2.7.10.1]
* PDGFRB (121923103): platelet-derived growth factor receptor beta [K05089; EC 2.7.10.1]
* FLT1 (121925433): vascular endothelial growth factor receptor 1 isoform X1 [K05096; EC 2.7.10.1]
* 121936578: vascular endothelial growth factor receptor kdr-like [K05096; EC 2.7.10.1]
* FLT4 (121923433): vascular endothelial growth factor receptor 3 isoform X1 [K05097; EC 2.7.10.1]
* KDR (121931586): vascular endothelial growth factor receptor 2 [K05098; EC 2.7.10.1]
* MET (121930972): hepatocyte growth factor receptor [K05099; EC 2.7.10.1]
* VEGFB (121915914): vascular endothelial growth factor A [K05448]
* VEGFA (121919632): vascular endothelial growth factor A [K05448]
* VEGFD (121925097): vascular endothelial growth factor C/D [K05449]
* VEGFC (121932224): vascular endothelial growth factor C/D [K05449]
* PDGFD (121924728): platelet derived growth factor C/D [K05450]
* PDGFC (121931942): platelet derived growth factor C/D [K05450]
* IGF1 (121931902): insulin-like growth factor I isoform X1 [K05459]
* HGF (121930396): hepatocyte growth factor [K05460]
* LAMC1 (121928192): laminin subunit gamma-1 [K05635]
* LAMB1 (121931014): laminin subunit beta-1 isoform X1 [K05636]
* 121917303: laminin subunit alpha-1-like isoform X1 [K05637]
* 121917315: laminin subunit alpha-1-like isoform X1 [K05637]
* LAMA2 (121925145): LOW QUALITY PROTEIN: laminin subunit alpha-2 [K05637]
* 121914482: cadherin 1, type 1, E-cadherin [K05689]
* ACTG1 (121921336): actin, cytoplasmic 2 [K05692]
* 121933087: actin, cytoplasmic type 5 [K05692]
* 121934890: actin, clone 302-like [K05692]
* 121935651: actin, cytoplasmic type 5-like [K05692]
* 121935652: actin, clone 302-like [K05692]
* ACTB (121937536): actin, cytoplasmic 1 [K05692]
* ACTN4 (121915130): alpha-actinin-4 isoform X1 [K05699]
* ACTN1 (121929947): alpha-actinin-1 isoform X1 [K05699]
* VCL (121925529): LOW QUALITY PROTEIN: vinculin [K05700]
* SRC (121928245): proto-oncogene tyrosine-protein kinase Src isoform X1 [K05704; EC 2.7.10.2]
* FN1 (121917568): fibronectin isoform X1 [K05717]
* ITGAL (121932713): integrin alpha L [K05718]
* ITGB1 (121933495): integrin beta-1 isoform X1 [K05719]
* PTK2 (121928719): focal adhesion kinase 1 isoform X1 [K05725; EC 2.7.10.2]
* ARHGEF6 (121936608): Rho guanine nucleotide exchange factor 6 [K05729]
* PXN (121916437): paxillin isoform X1 [K05760]
* COL1A1 (121933297): collagen alpha-1(I) chain [K06236]
* COL1A2 (121935136): collagen alpha-2(I) chain [K06236]
* COL4A2 (121919299): LOW QUALITY PROTEIN: collagen alpha-2(IV) chain [K06237]
* COL4A1 (121919300): LOW QUALITY PROTEIN: collagen alpha-1(IV) chain [K06237]
* COL4A3 (121926784): collagen alpha-3(IV) chain [K06237]
* COL4A4 (121927334): collagen alpha-4(IV) chain isoform X1 [K06237]
* COL4A6 (121936332): collagen alpha-6(IV) chain isoform X1 [K06237]
* COL4A5 (121936775): collagen alpha-5(IV) chain isoform X1 [K06237]
* COL6A1 (121919175): collagen alpha-1(VI) chain [K06238]
* COL6A3 (121922839): collagen alpha-3(VI) chain isoform X1 [K06238]
* COL6A2 (121925548): LOW QUALITY PROTEIN: collagen alpha-2(VI) chain [K06238]
* 121933001: collagen alpha-6(VI) chain-like [K06238]
* 121933367: LOW QUALITY PROTEIN: collagen alpha-6(VI) chain-like [K06238]
* 121935668: collagen alpha-6(VI) chain-like [K06238]
* 121917420: laminin subunit alpha-3-like [K06240]
* 121917435: laminin subunit alpha-3-like [K06240]
* LAMA5 (121928135): laminin subunit alpha-5 [K06240]
* LAMA4 (121916533): laminin subunit alpha-4 [K06241]
* LAMB2 (121920310): LOW QUALITY PROTEIN: laminin subunit beta-2 [K06243]
* 121923220: laminin subunit beta-4-like [K06243]
* LAMB3 (121929644): LOW QUALITY PROTEIN: laminin subunit beta-3 [K06244]
* LAMB4 (121932229): laminin subunit beta-4 isoform X1 [K06245]
* CHAD (121923847): chondroadherin [K06248]
* RELN (121930796): LOW QUALITY PROTEIN: reelin [K06249; EC 3.4.21.-]
* SPP1 (121932142): osteopontin [K06250]
* VTN (121916891): vitronectin [K06251]
* TNXB (121921797): LOW QUALITY PROTEIN: tenascin-X [K06252]
* TNR (121929883): tenascin-R [K06252]
* TNN (121929950): tenascin-N [K06252]
* TNC (121936684): tenascin isoform X1 [K06252]
* IBSP (121931521): bone sialoprotein 2 [K06253]
* TLN1 (121920719): talin [K06271]
* 121932583: talin [K06271]
* ILK (121926893): integrin-linked protein kinase [K06272; EC 2.7.11.1]
* PARVA (121922891): alpha-parvin isoform X1 [K06275]
* PARVB (121931188): beta-parvin isoform X1 [K06275]
* PARVG (121931189): gamma-parvin [K06275]
* ITGB2 (121932541): integrin beta 2 [K06464]
* ITGA2B (121934327): integrin alpha-IIb [K06476]
* ITGA1 (121922179): integrin alpha-1 [K06480]
* ITGA2 (121922385): integrin alpha-2 isoform X1 [K06481]
* ITGA3 (121934643): integrin alpha-3 isoform X1 [K06482]
* ITGA4 (121924170): integrin alpha-4 [K06483]
* ITGA5 (121921545): LOW QUALITY PROTEIN: integrin alpha-5 [K06484]
* ITGA6 (121927338): integrin alpha-6 isoform X1 [K06485]
* ITGAV (121929473): integrin alpha-V isoform X1 [K06487]
* 121922825: intercellular adhesion molecule 1 [K06490]
* ITGB3 (121934741): integrin beta-3 isoform X1 [K06493]
* ITGAE (121917006): integrin alpha E [K06524]
* ITGB4 (121923354): integrin beta-4 [K06525]
* VCAM1 (121927613): vascular cell adhesion molecule 1 [K06527]
* ITGA7 (121921103): integrin alpha-7 isoform X1 [K06583]
* ITGA8 (121935359): integrin alpha-8 [K06584]
* ITGA9 (121934782): integrin alpha-9 [K06585]
* ITGA10 (121915642): integrin alpha-10 [K06586]
* ITGA11 (121933080): integrin alpha-11 [K06587]
* ITGB5 (121923162): integrin beta-5 isoform X1 [K06588]
* ITGB6 (121919881): integrin beta-6 [K06589]
* ITGB7 (121923851): integrin beta-7 [K06590]
* ITGB8 (121934217): integrin beta-8 [K06591]
* MADCAM1 (121936769): mucosal vascular addressin cell adhesion molecule 1 [K06779]
* NPNT (121931717): nephronectin [K06824]
* FBN1 (121934440): fibrillin-1 isoform X1 [K06825]
* MTOR (121936118): serine/threonine-protein kinase mTOR isoform X1 [K07203; EC 2.7.11.1]
* RAC2 (121931146): Ras-related C3 botulinum toxin substrate 2 [K07860]
* RAC3 (121922534): Ras-related C3 botulinum toxin substrate 3 [K07861]
* COL9A2 (121916330): collagen alpha-2(IX) chain [K08131]
* COL9A1 (121919496): collagen alpha-1(IX) chain isoform X1 [K08131]
* COL9A3 (121929470): collagen alpha-3(IX) chain [K08131]
* CCND3 (121928487): G1/S-specific cyclin-D3 isoform X1 [K10152]
* 121936975: G1/S-specific cyclin-D3 [K10152]
* 121917546: transforming growth factor beta-1 [K13375]
* 121917598: transforming growth factor beta-1 [K13375]
* THBS1 (121929146): thrombospondin-1 isoform X1 [K16857]
* 121915919: placenta growth factor [K16859]
* PGF (121919724): placenta growth factor [K16859]
* FERMT1 (121914572): kindlin 1 [K17082]
* FERMT2 (121931894): fermitin family homolog 2 [K17083]
* FERMT3 (121916008): kindlin 3 [K17084]
* PDGFB (121931534): platelet-derived growth factor subunit B [K17386]
* COL2A1 (121922506): collagen alpha-1(II) chain [K19719]
* NCK2 (121926058): NCK adaptor protein 2 [K19862]
* DMP1 (121931732): dentin matrix acidic phosphoprotein 1 [K23328]
* LIMS2 (121925372): LIM and senescent cell antigen-like-containing domain protein 2 isoform X1 [K23354]
* LIMS1 (121926942): LOW QUALITY PROTEIN: LIM and senescent cell antigen-like-containing domain protein 1 [K23354]
* FRAS1 (121931386): extracellular matrix organizing protein FRAS1 [K23379]
* FREM1 (121923795): FRAS1-related extracellular matrix protein 1 isoform X1 [K23380]
* 121927983: LOW QUALITY PROTEIN: FRAS1-related extracellular matrix protein 1-like [K23380]
* FLNB (121923878): filamin-B isoform X1 [K27392]
